Amino sugar and nucleotide sugar metabolism - Brassica rapa (field mustard)
KEGG pathway brp00520
Organism: Brassica rapa (field mustard) (Eukaryotes > Plants > Eudicots > Mustard family)
Derived from the reference map by orthology, which does not show that the pathway is active here.
Class: Metabolism > Glycan biosynthesis and metabolism

[UDP-GlcNAc biosynthesis, eukaryotes, Fru-6P => UDP-GlcNAc (module M00892, complete in this genome)]
(1) D-Fructose 6-phosphate => D-Glucosamine 6-phosphate. L-Glutamine + D-Fructose 6-phosphate <=> L-Glutamate + D-Glucosamine 6-phosphate (R00768, EC 2.6.1.16). Catalysed by glutamine---fructose-6-phosphate transaminase (isomerizing): 103828669, 103860013.
(2) D-Glucosamine 6-phosphate => N-Acetyl-D-glucosamine 6-phosphate. Acetyl-CoA + D-Glucosamine 6-phosphate <=> CoA + N-Acetyl-D-glucosamine 6-phosphate (R02058, EC 2.3.1.4). Catalysed by glucosamine-phosphate N-acetyltransferase: 103846389, 103851002.
(3) N-Acetyl-D-glucosamine 6-phosphate <=> N-Acetyl-alpha-D-glucosamine 1-phosphate (R08193, EC 5.4.2.3). Catalysed by phosphoacetylglucosamine mutase: 103845873.
(4) N-Acetyl-alpha-D-glucosamine 1-phosphate => UDP-N-acetyl-alpha-D-glucosamine. UTP + N-Acetyl-alpha-D-glucosamine 1-phosphate <=> Diphosphate + UDP-N-acetyl-alpha-D-glucosamine (R00416, EC 2.7.7.23). Catalysed by UDP-N-acetylglucosamine/UDP-N-acetylgalactosamine diphosphorylase: 103840271, 103833836, 103867398.

[UDP-Glc biosynthesis, Glc => UDP-Glc (module M00549, complete in this genome)]
(1) alpha-D-Glucose => alpha-D-Glucose 6-phosphate. ATP + alpha-D-Glucose <=> ADP + alpha-D-Glucose 6-phosphate (R01786, EC 2.7.1.1). Catalysed by hexokinase: 103843922, 103869365, 103857280, 103832872, 103828273, 103837987, 103835052, 103871346, 103868622.
(2) alpha-D-Glucose 6-phosphate <=> D-Glucose 1-phosphate. D-Glucose 1-phosphate <=> alpha-D-Glucose 6-phosphate (R00959, EC 5.4.2.2). Catalysed by phosphoglucomutase: LOC103832797 (103832797), LOC103840790 (103840790), LOC103835677 (103835677).
(3) D-Glucose 1-phosphate <=> UDP-glucose. UTP + D-Glucose 1-phosphate <=> Diphosphate + UDP-glucose (R00289, EC 2.7.7.64, 2.7.7.9). Catalysed by UTP--glucose-1-phosphate uridylyltransferase: 103855145, 103856241; UDP-sugar pyrophosphorylase: 103842186.

[UDP-Xyl/L-Ara biosynthesis, UDP-Glc => UDP-Xyl => UDP-L-Ala (module M00997, complete in this genome)]
(1) UDP-glucose => UDP-glucuronate. UDP-glucose + H2O + 2 NAD+ <=> UDP-glucuronate + 2 NADH + 2 H+ (R00286, EC 1.1.1.22). Catalysed by UDPglucose 6-dehydrogenase: 103840623, 103846408, 103863829, 103850986, 103850139, 103856139, 108872254.
(2) UDP-glucuronate => UDP-D-xylose. UDP-glucuronate <=> UDP-D-xylose + CO2 (R01384, EC 4.1.1.35). Catalysed by UDP-glucuronate decarboxylase: 103841275, 103856639, 103829766, 103830371, 103851587, 103858252, 103863401, 103864918, 103862773, 103842085; UDP-apiose/xylose synthase: 103836401, 103871568, 103843410, 103864808.
(3) UDP-D-xylose <=> UDP-L-arabinose. UDP-L-arabinose <=> UDP-D-xylose (R01473, EC 5.1.3.5). Catalysed by UDP-arabinose 4-epimerase: 103858314, 103834170, 103839173, 103840373, 103827897, 103867413.

[GDP-Man biosynthesis, Man => GDP-Man (module M01015, complete in this genome)]
(1) D-Mannose => D-Mannose 6-phosphate. ATP + D-Mannose <=> ADP + D-Mannose 6-phosphate (R01326, EC 2.7.1.1). Catalysed by hexokinase: 103843922, 103869365, 103857280, 103832872, 103828273, 103837987, 103835052, 103871346, 103868622.
(2) D-Mannose 6-phosphate <=> D-Mannose 1-phosphate (R01818, EC 5.4.2.8). Catalysed by phosphomannomutase: PMM (103866923), 103858193, 103866239.
(3) D-Mannose 1-phosphate <=> GDP-mannose. GTP + D-Mannose 1-phosphate <=> Diphosphate + GDP-mannose (R00885, EC 2.7.7.13). Catalysed by mannose-1-phosphate guanylyltransferase: 103830680, 103831949, 103867013, 103865745, VTC1 (103857881), 103861976, 103861979, 103858576, 103864220, 103852926.

[UDP-L-Ara biosynthesis, L-Ala => UDP-L-Ala (module M00998, complete in this genome)]
(1) L-Arabinose => beta-L-Arabinose 1-phosphate. ATP + L-Arabinose <=> ADP + beta-L-Arabinose 1-phosphate (R01754, EC 2.7.1.46). Catalysed by L-arabinokinase: 103845043, 103870085.
(2) beta-L-Arabinose 1-phosphate <=> UDP-L-arabinose. UTP + beta-L-Arabinose 1-phosphate <=> Diphosphate + UDP-L-arabinose (R03077, EC 2.7.7.64). Catalysed by UDP-sugar pyrophosphorylase: 103842186.

[UDP-GlcA biosynthesis, myo-inositol => GlcA => UDP-GlcA (module M00994, complete in this genome)]
(1) myo-Inositol => D-Glucuronate. myo-Inositol + Oxygen <=> D-Glucuronate + H2O (R01184, EC 1.13.99.1). Catalysed by inositol oxygenase: 103828278, 103837984, 103849851, 103851813, 103872250.
(2) D-Glucuronate => D-Glucuronate 1-phosphate. ATP + D-Glucuronate <=> ADP + D-Glucuronate 1-phosphate (R01476, EC 2.7.1.43). Catalysed by glucuronokinase: 103846481, 103858900.
(3) D-Glucuronate 1-phosphate <=> UDP-glucuronate. UTP + D-Glucuronate 1-phosphate <=> Diphosphate + UDP-glucuronate (R01381, EC 2.7.7.64). Catalysed by UDP-sugar pyrophosphorylase: 103842186.

[GDP-L-Fuc biosynthesis, L-Fuc => GDP-L-Fuc (module M01001, complete in this genome)]
(1) L-Fucose => L-Fucose 1-phosphate. ATP + L-Fucose <=> ADP + L-Fucose 1-phosphate (R03161, EC 2.7.1.52). Catalysed by fucokinase / fucose-1-phosphate guanylyltransferase: 103843778.
(2) L-Fucose 1-phosphate <=> GDP-L-fucose. GTP + L-Fucose 1-phosphate <=> Diphosphate + GDP-L-fucose (R01951, EC 2.7.7.30). Catalysed by fucokinase / fucose-1-phosphate guanylyltransferase: 103843778.

[Further reactions]
N-Acetyl-alpha-D-galactosamine 1-phosphate <=> UDP-N-acetyl-D-galactosamine. UTP + N-Acetyl-alpha-D-galactosamine 1-phosphate <=> Diphosphate + UDP-N-acetyl-D-galactosamine (R10183, EC 2.7.7.83). Catalysed by UDP-N-acetylglucosamine/UDP-N-acetylgalactosamine diphosphorylase: 103840271, 103833836, 103867398.
D-Fructose 6-phosphate <=> D-Mannose 6-phosphate. D-Mannose 6-phosphate <=> D-Fructose 6-phosphate (R00772, EC 5.3.1.8). Catalysed by mannose-6-phosphate isomerase: 103843385, PMI2 (103852367), 103870907.
alpha-D-Galactose 1-phosphate <=> UDP-alpha-D-galactose. UDP-glucose + alpha-D-Galactose 1-phosphate <=> D-Glucose 1-phosphate + UDP-alpha-D-galactose (R00955, EC 2.7.7.12). Catalysed by UDPglucose--hexose-1-phosphate uridylyltransferase: 103845858.
UDP-glucuronate <=> UDP-D-galacturonate (R01385, EC 5.1.3.6). Catalysed by UDP-glucuronate 4-epimerase: 103852660, 103832079, 103839899, 103828701, 103836945, 103860010, 103853482, 103861964, 103858172.
UDP-glucose <=> UDP-alpha-D-galactose (R00291, EC 5.1.3.2). Catalysed by UDP-glucose 4-epimerase: LOC103849297 (103849297), LOC103861558 (103861558), LOC103836145 (103836145), LOC103838165 (103838165), LOC103838293 (103838293), LOC103833913 (103833913), LOC103861448 (103861448).
Chitin => N-Acetyl-D-glucosamine. Chitin + H2O <=> N-Acetyl-D-glucosamine + Chitin (R01206, EC 3.2.1.14). Catalysed by chitinase: 103857749, 103847766, 103865791, 103838693, 103834131, 103841355, 103874278, 103857315, 103860061, 103858776, 103858082, 103858083, 103858079, 103866088, 103866089, 103867366, 103858081, 103858080, 103858078, 103866727, 103866726, 103866725; basic endochitinase B: 103845514, 103859446, 103859448, 103870249.
D-Glucosamine => D-Glucosamine 6-phosphate. ATP + D-Glucosamine <=> ADP + D-Glucosamine 6-phosphate (R01961, EC 2.7.1.1). Catalysed by hexokinase: 103843922, 103869365, 103857280, 103832872, 103828273, 103837987, 103835052, 103871346, 103868622.
Chitin => Chitobiose. Chitin + H2O <=> Chitobiose + Chitin (R02334, EC 3.2.1.14). Catalysed by chitinase: 103857749, 103847766, 103865791, 103838693, 103834131, 103841355, 103874278, 103857315, 103860061, 103858776, 103858082, 103858083, 103858079, 103866088, 103866089, 103867366, 103858081, 103858080, 103858078, 103866727, 103866726, 103866725; basic endochitinase B: 103845514, 103859446, 103859448, 103870249.
Chitobiose => N-Acetyl-D-glucosamine. Chitobiose + H2O <=> 2 N-Acetyl-D-glucosamine (R00022, EC 3.2.1.52). Catalysed by hexosaminidase: 103843598, 103831061, 103863181.
alpha-D-Glucose 6-phosphate <=> beta-D-Fructose 6-phosphate (R02740, EC 5.3.1.9). Catalysed by glucose-6-phosphate isomerase: 103862344, 103839286, 103861499.
alpha-D-Glucose 6-phosphate <=> D-Fructose 6-phosphate (R13199, EC 5.3.1.9). Catalysed by glucose-6-phosphate isomerase: 103862344, 103839286, 103861499.
D-Glucose 1-phosphate <=> ADP-glucose. ATP + D-Glucose 1-phosphate <=> Diphosphate + ADP-glucose (R00948, EC 2.7.7.27). Catalysed by glucose-1-phosphate adenylyltransferase: 103844106, 103845771, 103828058, 103874945, 103839024, 103828545, 103864283, AGPL (103851217).
UDP-glucose => UDP-6-sulfoquinovose. UDP-glucose + Sulfite <=> UDP-6-sulfoquinovose + H2O (R05775, EC 3.13.1.1). Catalysed by UDP-sulfoquinovose synthase: 103850131, 103862211.
UDP-glucuronate => UDP-apiose. UDP-glucuronate <=> UDP-apiose + CO2 (R01386). Catalysed by UDP-apiose/xylose synthase: 103836401, 103871568, 103843410, 103864808.
UDP-D-xylose => 1,4-beta-D-Xylan. UDP-D-xylose + 1,4-beta-D-Xylan <=> UDP + 1,4-beta-D-Xylan (R03928, EC 2.4.2.24). Catalysed by 1,4-beta-D-xylan synthase: 103844566.
1,4-beta-D-Xylan => D-Xylose. D-Xylose + 1,4-beta-D-Xylan <=> 1,4-beta-D-Xylan + H2O (R01433, EC 3.2.1.37). Catalysed by xylan 1,4-beta-xylosidase: 103869436, 103847226, 103855248, 103831146, 103837535, 103844782.
UDP-L-arabinose <=> UDP-L-arabinofuranose (R09009, EC 5.4.99.30). Catalysed by reversibly glycosylated polypeptide / UDP-arabinopyranose mutase: 103842932, 103846324, 103870925, 103846395, 103858454, 103858948, 103859324, 103870583, 103856155, 103850998.
Arabinan => L-Arabinose. Arabinan + H2O <=> Arabinan + L-Arabinose (R01762, EC 3.2.1.55). Catalysed by alpha-L-arabinofuranosidase: 103847339, 103846009, 103859361, 103847584, 117125733, 103846862.
GDP-mannose <=> GDP-L-galactose (R00889, EC 5.1.3.18). Catalysed by GDP-D-mannose 3', 5'-epimerase: GME (103874594), 103854620.
GDP-mannose <=> GDP-L-gulose (R07672, EC 5.1.3.18). Catalysed by GDP-D-mannose 3', 5'-epimerase: GME, 103854620.
alpha-D-Galactose 1-phosphate <=> UDP-alpha-D-galactose. UTP + alpha-D-Galactose 1-phosphate <=> Diphosphate + UDP-alpha-D-galactose (R00502, EC 2.7.7.64). Catalysed by UDP-sugar pyrophosphorylase: 103842186.
1-Phospho-alpha-D-galacturonate => D-Galacturonate. ATP + D-Galacturonate <=> ADP + 1-Phospho-alpha-D-galacturonate (R01980, EC 2.7.1.44). Catalysed by galacturonokinase: 103870441.
UDP-D-galacturonate => Pectin. n UDP-D-galacturonate <=> n UDP + Pectin (R05191, EC 2.4.1.43). Catalysed by alpha-1,4-galacturonosyltransferase: 103844008, 103844345, 103866466, 103843002, 103828105, 103828576, 103827612, 103835897, 103832767, 103872654, 103843495, 103841935, 103857802, 103860270, 103858952, 103858953, 103865054, 103865678, 103862842, 103867087.
GDP-L-fucose <=> GDP-4-dehydro-6-deoxy-D-mannose. GDP-L-fucose + NADP+ <=> GDP-4-dehydro-6-deoxy-D-mannose + NADPH + H+ (R05692, EC 1.1.1.271). Catalysed by GDP-L-fucose synthase: 103831806, 103872568.
D-Fructose => D-Fructose 6-phosphate. ATP + D-Fructose <=> ADP + D-Fructose 6-phosphate (R00760, EC 2.7.1.1, 2.7.1.4). Catalysed by hexokinase: 103843922, 103869365, 103857280, 103832872, 103828273, 103837987, 103835052, 103871346, 103868622; fructokinase: 103867879, 103832788, 103836498, 103830217, 103843574, 103831107, 103841792, 103844077, 103862944, 103858555, 103857369, 103857166.
alpha-D-Xylose 1-phosphate <=> UDP-D-xylose. UTP + alpha-D-Xylose 1-phosphate <=> Diphosphate + UDP-D-xylose (R01471, EC 2.7.7.64). Catalysed by UDP-sugar pyrophosphorylase: 103842186.
N-Acetyl-D-galactosamine => N-Acetyl-alpha-D-galactosamine 1-phosphate. N-Acetyl-D-galactosamine + ATP <=> N-Acetyl-alpha-D-galactosamine 1-phosphate + ADP (R08967, EC 2.7.1.157). Catalysed by N-acetylgalactosamine kinase: 103849843, 103870735.

[Other genes on the map]
103856419: NADH-cytochrome b5 reductase-like protein isoform X2 [K00326; EC 1.6.2.2]
103856261: NADH--cytochrome b5 reductase 1 [K00326; EC 1.6.2.2]
103845902: NADH--cytochrome b5 reductase 1 [K00326; EC 1.6.2.2]
103851127: NADH--cytochrome b5 reductase 1 [K00326; EC 1.6.2.2]
103832335: trifunctional UDP-glucose 4,6-dehydratase/UDP-4-keto-6-deoxy-D-glucose 3,5-epimerase/UDP-4-keto-L-rhamnose-reductase RHM1 [K12450; EC 4.2.1.76]
103868430: trifunctional UDP-glucose 4,6-dehydratase/UDP-4-keto-6-deoxy-D-glucose 3,5-epimerase/UDP-4-keto-L-rhamnose-reductase RHM2 [K12450; EC 4.2.1.76]
103869992: trifunctional UDP-glucose 4,6-dehydratase/UDP-4-keto-6-deoxy-D-glucose 3,5-epimerase/UDP-4-keto-L-rhamnose-reductase RHM3 [K12450; EC 4.2.1.76]
103872486: trifunctional UDP-glucose 4,6-dehydratase/UDP-4-keto-6-deoxy-D-glucose 3,5-epimerase/UDP-4-keto-L-rhamnose-reductase RHM1 [K12450; EC 4.2.1.76]
103871125: trifunctional UDP-glucose 4,6-dehydratase/UDP-4-keto-6-deoxy-D-glucose 3,5-epimerase/UDP-4-keto-L-rhamnose-reductase RHM2 [K12450; EC 4.2.1.76]
103841815: trifunctional UDP-glucose 4,6-dehydratase/UDP-4-keto-6-deoxy-D-glucose 3,5-epimerase/UDP-4-keto-L-rhamnose-reductase RHM3-like [K12450; EC 4.2.1.76]
103871990: bifunctional dTDP-4-dehydrorhamnose 3,5-epimerase/dTDP-4-dehydrorhamnose reductase [K12451; EC 5.1.3.-, 1.1.1.-]
103838351: bifunctional dTDP-4-dehydrorhamnose 3,5-epimerase/dTDP-4-dehydrorhamnose reductase [K12451; EC 5.1.3.-, 1.1.1.-]
103872569: GDP-mannose 4,6 dehydratase 2 [K01711; EC 4.2.1.47]
103829612: GDP-mannose 4,6 dehydratase 1 [K01711; EC 4.2.1.47]
103855348: GDP-mannose 4,6 dehydratase 1 [K01711; EC 4.2.1.47]
103841032: GDP-mannose 4,6 dehydratase 1 [K01711; EC 4.2.1.47]
103860697: GDP-mannose 4,6 dehydratase 2 [K01711; EC 4.2.1.47]

[Modules complete in this genome]
UDP-Glc biosynthesis, Glc => UDP-Glc (M00549)
UDP-GlcNAc biosynthesis, eukaryotes, Fru-6P => UDP-GlcNAc (M00892)
UDP-L-Ara biosynthesis, L-Ala => UDP-L-Ala (M00998)
UDP-Xyl/L-Ara biosynthesis, UDP-Glc => UDP-Xyl => UDP-L-Ala (M00997)
UDP-GlcA/GalA biosynthesis, UDP-Glc => UDP-GlcA => UDP-GalA (M00999)
UDP-GlcA biosynthesis, myo-inositol => GlcA => UDP-GlcA (M00994)
UDP-GlcNAc biosynthesis, GlcNAc => UDP-GlcNAc (M01003)
GDP-Man biosynthesis, Man => GDP-Man (M01015)
GDP-L-Fuc biosynthesis, L-Fuc => GDP-L-Fuc (M01001)
GDP-Man biosynthesis, Fru-6P => GDP-Man (M01000)
